NAD biosynthesis in Thermaerobacter marianensis DSM 12885

Genome GCF_000184705.1 (Clostridia); 4 of 9 orthologous groups present.

- PncB, Nicotinate phosphoribosyltransferase (COG1488; EC 6.3.4.21): TMAR_RS05720 (WP_148235853.1, 354 aa)
- NadD, Nicotinate mononucleotide adenylyltransferase (COG1057; EC 2.7.7.18): TMAR_RS10970 (WP_013496581.1, 271 aa)
- NadE, NAD+ synthase (COG0171; EC 6.3.1.5): TMAR_RS03190 (WP_013495045.1, 617 aa)
- PncC, Nicotinamide mononucleotide deamidase (COG1546; EC 3.5.1.42): TMAR_RS05415 (WP_013495479.1, 469 aa)
Not found in this genome: NadB (COG0029), NadA (COG0379), NadC (COG0157), NadR (COG1056), NadR3 (COG3172)
